A KEGG organism pathway
Organism: Methylocystis parvus (Prokaryotes > Bacteria > Alphaproteobacteria > Methylocystis)
The steps and any description are KEGG's general ones. This genome's genes are matched to them by orthology.
Only part of this genome's gene assignments is listed here.

Genes:
  ligA (F7D14_02790): NAD-dependent DNA ligase LigA [K01972; EC 6.5.1.2]
  F7D14_16750: replicative DNA helicase [K02314; EC 5.6.2.3]
  F7D14_01490: DNA primase [K02316; EC 2.7.7.101]
  polA (F7D14_02445): DNA polymerase I [K02335; EC 2.7.7.7]
  dnaE (F7D14_15705): DNA polymerase III subunit alpha [K02337; EC 2.7.7.7]
  F7D14_03800: DNA polymerase III subunit beta [K02338; EC 2.7.7.7]
  F7D14_14415: DNA polymerase III subunit chi [K02339; EC 2.7.7.7]
  holA (F7D14_13140): DNA polymerase III subunit delta [K02340; EC 2.7.7.7]
  F7D14_16235: DNA polymerase III subunit delta' [K02341; EC 2.7.7.7]
  dnaQ (F7D14_06045): DNA polymerase III subunit epsilon [K02342; EC 2.7.7.7]
  F7D14_01990: DNA polymerase III subunit gamma/tau [K02343; EC 2.7.7.7]
  ssb (F7D14_18515): single-stranded DNA-binding protein [K03111]
  F7D14_19520: single-stranded DNA-binding protein [K03111]
  F7D14_20635: single-stranded DNA-binding protein [K03111]
  F7D14_20950: single-stranded DNA-binding protein [K03111]
  rnhA (F7D14_12485): ribonuclease HI [K03469; EC 3.1.26.4]
  F7D14_06235: ribonuclease HII [K03470; EC 3.1.26.4]

Name of this pathway: DNA replication - Methylocystis parvus
KEGG pathway mpar03030
Class: Genetic Information Processing > Replication and repair

A complex network of interacting proteins and enzymes is required for DNA replication. Generally, DNA replication follows a multistep enzymatic pathway. At the DNA replication fork, a DNA helicase (DnaB or MCM complex) precedes the DNA synthetic machinery and unwinds the duplex parental DNA in cooperation with the SSB or RPA. On the leading strand, replication occurs continuously in a 5 to 3 direction, whereas on the lagging strand, DNA replication occurs discontinuously by synthesis and joining of short Okazaki fragments. In prokaryotes, the leading strand replication apparatus consists of a DNA polymerase (pol III core), a sliding clamp (beta), and a clamp loader (gamma delta complex). The DNA primase (DnaG) is needed to form RNA primers. Normally, during replication of the lagging-strand DNA template, an RNA primer is removed either by an RNase H or by the 5 to 3 exonuclease activity of DNA pol I, and the DNA ligase joins the Okazaki fragments. In eukaryotes, three DNA polymerases (alpha, delta, and epsilon) have been identified. DNA primase forms a permanent complex with DNA polymerase alpha. PCNA and RFC function as a clamp and a clamp loader. FEN 1 and RNase H1 remove the RNA from the Okazaki fragments and DNA ligase I joins the DNA.
